Proline biosynthesis in Pseudothauera hydrothermalis GD-2

Genome GCF_003345255.1 (Betaproteobacteria); 3 of 4 orthologous groups present.

- ProB, Glutamate 5-kinase (COG0263; EC 2.7.2.11): DIE29_RS09540 (WP_102043135.1, 371 aa)
  L-glutamate + ATP = L-glutamyl 5-phosphate + ADP
- ProA, Gamma-glutamyl phosphate reductase (COG0014; EC 1.2.1.41): DIE29_RS10720 (WP_114650316.1, 425 aa)
  L-glutamate 5-semialdehyde + phosphate + NADP(+) = L-glutamyl 5-phosphate + NADPH + H(+)
- ProC, Pyrroline-5-carboxylate reductase (COG0345; EC 1.5.1.2): DIE29_RS02745 (WP_114649138.1, 270 aa)
  (1) L-proline + NAD(+) = (S)-1-pyrroline-5-carboxylate + NADH + 2 H(+). (2) L-proline + NADP(+) = (S)-1-pyrroline-5-carboxylate + NADPH + 2 H(+)
Not found in this genome: OCDMu (COG2423)
